Pathway: Fructose and mannose metabolism - Stieleria bergensis SV_7m_r
KEGG pathway sber00051
Organism: Stieleria bergensis SV_7m_r (Prokaryotes > Bacteria > Planctomycetota > Pirellulales)
The steps and any description are KEGG's general ones. This genome's genes are matched to them by orthology.
Only part of this genome's gene assignments is listed here.
Class: Metabolism > Carbohydrate metabolism

[Reactions]
* D-Fructose 6-phosphate => D-Fructose 1,6-bisphosphate. ATP + D-Fructose 6-phosphate <=> ADP + D-Fructose 1,6-bisphosphate (R00756, EC 2.7.1.11). Catalysed by ATP-dependent phosphofructokinase / diphosphate-dependent phosphofructokinase: pfp (SV7mr_47020).
* D-Fructose 6-phosphate <=> D-Fructose 1,6-bisphosphate. Diphosphate + D-Fructose 6-phosphate <=> Orthophosphate + D-Fructose 1,6-bisphosphate (R00764, EC 2.7.1.90). Catalysed by ATP-dependent phosphofructokinase / diphosphate-dependent phosphofructokinase: pfp.
